Biotin metabolism - Basfia succiniciproducens
KEGG pathway bsun00780
Organism: Basfia succiniciproducens (Prokaryotes > Bacteria > other Gammaproteobacteria > Basfia)
Projected from a reference pathway through KEGG orthologs, so not all of it need apply to this organism.
Class: Metabolism > Metabolism of cofactors and vitamins

[Pimeloyl-ACP biosynthesis, BioC-BioH pathway, malonyl-ACP => pimeloyl-ACP (module M00572, partly present)]
Step 1: Malonyl-[acyl-carrier protein] => Malonyl-[acp] methyl ester. Reaction R09543. No gene is listed for this step.
Step 2: Malonyl-[acp] methyl ester => 3-Ketoglutaryl-[acp] methyl ester. Malonyl-[acp] methyl ester + Malonyl-[acyl-carrier protein] <=> 3-Ketoglutaryl-[acp] methyl ester + CO2 + Acyl-carrier protein (R10115, EC 2.3.1.41). Catalysed by 3-oxoacyl-[acyl-carrier-protein] synthase I: A4G13_05415.
Step 3: 3-Ketoglutaryl-[acp] methyl ester => 3-Hydroxyglutaryl-[acp] methyl ester. 3-Ketoglutaryl-[acp] methyl ester + NADPH + H+ <=> 3-Hydroxyglutaryl-[acp] methyl ester + NADP+ (R10116, EC 1.1.1.100). Catalysed by 3-oxoacyl-[acyl-carrier protein] reductase: fabG (A4G13_06680).
Step 4: 3-Hydroxyglutaryl-[acp] methyl ester => Enoylglutaryl-[acp] methyl ester. 3-Hydroxyglutaryl-[acp] methyl ester <=> Enoylglutaryl-[acp] methyl ester + H2O (R10117, EC 4.2.1.59). Catalysed by 3-hydroxyacyl-[acyl-carrier-protein] dehydratase: A4G13_00175.
Step 5: Enoylglutaryl-[acp] methyl ester => Glutaryl-[acp] methyl ester. Enoylglutaryl-[acp] methyl ester + NADPH + H+ <=> Glutaryl-[acp] methyl ester + NADP+ (R10118, EC 1.3.1.10). Catalysed by enoyl-[acyl-carrier protein] reductase I: A4G13_04815.
Step 6: Glutaryl-[acp] methyl ester => 3-Ketopimeloyl-[acp] methyl ester. Glutaryl-[acp] methyl ester + Malonyl-[acyl-carrier protein] <=> 3-Ketopimeloyl-[acp] methyl ester + CO2 + Acyl-carrier protein (R10119, EC 2.3.1.41). Catalysed by 3-oxoacyl-[acyl-carrier-protein] synthase I: A4G13_05415.
Step 7: 3-Ketopimeloyl-[acp] methyl ester => 3-Hydroxypimeloyl-[acp] methyl ester. 3-Ketopimeloyl-[acp] methyl ester + NADPH + H+ <=> 3-Hydroxypimeloyl-[acp] methyl ester + NADP+ (R10120, EC 1.1.1.100). Catalysed by 3-oxoacyl-[acyl-carrier protein] reductase: fabG.
Step 8: 3-Hydroxypimeloyl-[acp] methyl ester => Enoylpimeloyl-[acp] methyl ester. 3-Hydroxypimeloyl-[acp] methyl ester <=> Enoylpimeloyl-[acp] methyl ester + H2O (R10121, EC 4.2.1.59). Catalysed by 3-hydroxyacyl-[acyl-carrier-protein] dehydratase: A4G13_00175.
Step 9: Enoylpimeloyl-[acp] methyl ester => Pimeloyl-[acyl-carrier protein] methyl ester. Enoylpimeloyl-[acp] methyl ester + NADPH + H+ <=> Pimeloyl-[acyl-carrier protein] methyl ester + NADP+ (R10122, EC 1.3.1.10). Catalysed by enoyl-[acyl-carrier protein] reductase I: A4G13_04815.
Step 10: Pimeloyl-[acyl-carrier protein] methyl ester => Pimeloyl-[acyl-carrier protein]. Reaction R09725. No gene is listed for this step.

[Further reactions]
* 7,8-Diaminononanoate => Dethiobiotin. ATP + 7,8-Diaminononanoate + CO2 <=> ADP + Orthophosphate + Dethiobiotin (R03182, EC 6.3.3.3). Catalysed by dethiobiotin synthetase: A4G13_02765.
* Dethiobiotin => Biotin. Dethiobiotin + Sulfur donor + 2 S-Adenosyl-L-methionine + 2 e- + 2 H+ <=> Biotin + 2 L-Methionine + 2 5'-Deoxyadenosine (R01078, EC 2.8.1.6). Catalysed by biotin synthase: A4G13_05080.
* 8-Amino-7-(carboxyamino)nonanoate => Dethiobiotin. 8-Amino-7-(carboxyamino)nonanoate + ATP <=> Dethiobiotin + ADP + Orthophosphate (R12934, EC 6.3.3.3). Catalysed by dethiobiotin synthetase: A4G13_02765.
* Biotin => Biotinyl-5'-AMP. ATP + Biotin <=> Diphosphate + Biotinyl-5'-AMP (R01074, EC 6.3.4.15). Catalysed by BirA family transcriptional regulator, biotin operon repressor / biotin---[acetyl-CoA-carboxylase] ligase: A4G13_01680.
* Biotinyl-5'-AMP => Holo-[carboxylase]. Biotinyl-5'-AMP + Apo-[carboxylase] <=> AMP + Holo-[carboxylase] (R05145, EC 6.3.4.15). Catalysed by BirA family transcriptional regulator, biotin operon repressor / biotin---[acetyl-CoA-carboxylase] ligase: A4G13_01680.
